(R)-pantothenate biosynthesis in Sphingomonas pseudosanguinis

Class: Cofactor biosynthesis. Proteins placed by automatic annotation (unreviewed entries).

Sub-pathway: (R)-pantoate from 3-methyl-2-oxobutanoate
Step 1 of 2: 3-methyl-2-oxobutanoate hydroxymethyltransferase (EC 2.1.2.11). Genes: panB (GGR48_001008, A0A7W6F2P2)
  (6R)-5,10-methylene-5,6,7,8-tetrahydrofolate + 3-methyl-2-oxobutanoate + H2O = 2-dehydropantoate + (6S)-5,6,7,8-tetrahydrofolate [RHEA:11824]

Sub-pathway: (R)-pantothenate from (R)-pantoate and beta-alanine
Step 1 of 1: pantoate--beta-alanine ligase (AMP-forming) (EC 6.3.2.1). Genes: panC (GGR48_000229, A0A7W6ABS9)
  (R)-pantoate + beta-alanine + ATP = (R)-pantothenate + AMP + diphosphate + H(+) [RHEA:10912]
